L-cysteine biosynthesis in Gramella jeungdoensis

Class: Amino-acid biosynthesis. Proteins placed by automatic annotation (unreviewed entries).

Sub-pathway: L-cysteine from L-serine
Step 2 of 2: cysteine synthase (EC 2.5.1.47). Genes: cysM (E2488_05520, A0A4Y8ASX7)
  O-acetyl-L-serine + hydrogen sulfide = L-cysteine + acetate [RHEA:14829]
